Organism: Pseudanabaena biceps PCC 7429. Proteins placed by automatic annotation (unreviewed entries).

Member: fructose-bisphosphatase (EC 3.1.3.11); sedoheptulose-bisphosphatase (EC 3.1.3.37). Genes: Pse7429DRAFT_1986 (L8MZ68)
  beta-D-fructose 1,6-bisphosphate + H2O = beta-D-fructose 6-phosphate + phosphate [RHEA:11064]
  D-sedoheptulose 1,7-bisphosphate + H2O = D-sedoheptulose 7-phosphate + phosphate [RHEA:17461]

Pathway: Calvin cycle (carbohydrate biosynthesis) in Pseudanabaena biceps PCC 7429.
